Organism: Jatropha curcas. Proteins placed by automatic annotation (unreviewed entries).

Sub-pathway: (S)-allantoin from urate
Step 1 of 3: factor independent urate hydroxylase (EC 1.7.3.3). Genes: JCGZ_03600 (A0A067JG25)
  urate + O2 + H2O = 5-hydroxyisourate + H2O2 [RHEA:21368]

Pathway: urate degradation (purine metabolism) in Jatropha curcas.
